MapMan bin: Chromatin organisation > DNA methylation > RNA-directed DNA methylation (RdDM) pathway
Species: Olea europaea
Database: MapMan bin assignment (PLAZA 5.0)
Identifier: 12.5.1
Parent bin: Chromatin organisation > DNA methylation
Child terms with annotated genes: Chromatin organisation > DNA methylation > RNA-directed DNA methylation (RdDM) pathway > methyl-DNA-binding factor (SUVH2/9) (5); Chromatin organisation > DNA methylation > RNA-directed DNA methylation (RdDM) pathway > RDR2-polymerase accessory protein (CLSY1/2) (1); Chromatin organisation > DNA methylation > RNA-directed DNA methylation (RdDM) pathway > de novo DNA methylase (DRM) (2); Chromatin organisation > DNA methylation > RNA-directed DNA methylation (RdDM) pathway > ribonuclease (RTL2) (1); Chromatin organisation > DNA methylation > RNA-directed DNA methylation (RdDM) pathway > siRNA-integrating factor (AGO) (2); Chromatin organisation > DNA methylation > RNA-directed DNA methylation (RdDM) pathway > DNA methylation accessory complex (DDR) (3); Chromatin organisation > DNA methylation > RNA-directed DNA methylation (RdDM) pathway > non-canonical RdDM pathway (8); Chromatin organisation > DNA methylation > RNA-directed DNA methylation (RdDM) pathway > downstream SUVH-DNAJ methylation reader complex (10); Chromatin organisation > DNA methylation > RNA-directed DNA methylation (RdDM) pathway > auxiliary factor (MORC) (6); Chromatin organisation > DNA methylation > RNA-directed DNA methylation (RdDM) pathway > stabilization factor (SGS3) (1); Chromatin organisation > DNA methylation > RNA-directed DNA methylation (RdDM) pathway > regulatory protein (IDN/IDP) (7); Chromatin organisation > DNA methylation > RNA-directed DNA methylation (RdDM) pathway > RNA polymerase-IV/V auxiliary factor (RDM4) (1); Chromatin organisation > DNA methylation > RNA-directed DNA methylation (RdDM) pathway > RNA polymerase-IV-positioning factor (SHH) (4); Chromatin organisation > DNA methylation > RNA-directed DNA methylation (RdDM) pathway > endoribonuclease (DCL3) (1); Chromatin organisation > DNA methylation > RNA-directed DNA methylation (RdDM) pathway > ssRNA polymerase (RDR2) (1)

Chromatin organisation > DNA methylation > RNA-directed DNA methylation (RdDM) pathway > methyl-DNA-binding factor (SUVH2/9) (5):
Oeu043424.3, Oeu047120.1, Oeu002935.1, Oeu059385.1, Oeu020136.1

Chromatin organisation > DNA methylation > RNA-directed DNA methylation (RdDM) pathway > RDR2-polymerase accessory protein (CLSY1/2) (1):
- Oeu023910.1

Chromatin organisation > DNA methylation > RNA-directed DNA methylation (RdDM) pathway > de novo DNA methylase (DRM) (2):
- Oeu062934.1
- Oeu043039.2

Chromatin organisation > DNA methylation > RNA-directed DNA methylation (RdDM) pathway > ribonuclease (RTL2) (1):
- Oeu005523.2

Chromatin organisation > DNA methylation > RNA-directed DNA methylation (RdDM) pathway > siRNA-integrating factor (AGO) (2):
- Oeu048079.2
- Oeu040183.1

Chromatin organisation > DNA methylation > RNA-directed DNA methylation (RdDM) pathway > DNA methylation accessory complex (DDR) (3):
- Oeu040723.1
- Oeu041053.1
- Oeu041616.1

Chromatin organisation > DNA methylation > RNA-directed DNA methylation (RdDM) pathway > non-canonical RdDM pathway (8):
Oeu008718.1 Oeu020692.1 Oeu021939.1 Oeu036637.1 Oeu045613.1 Oeu046136.1 Oeu052726.1 Oeu055627.1

Chromatin organisation > DNA methylation > RNA-directed DNA methylation (RdDM) pathway > downstream SUVH-DNAJ methylation reader complex (10):
Oeu009513.1 Oeu014191.1 Oeu021017.2 Oeu023010.1 Oeu027057.1 Oeu027059.2 Oeu043020.1 Oeu044229.1 Oeu057813.1 Oeu061174.2

Chromatin organisation > DNA methylation > RNA-directed DNA methylation (RdDM) pathway > auxiliary factor (MORC) (6):
Oeu005144.1, Oeu011348.1, Oeu016415.1, Oeu023501.1, Oeu044473.1, Oeu049742.1

Chromatin organisation > DNA methylation > RNA-directed DNA methylation (RdDM) pathway > stabilization factor (SGS3) (1):
Oeu032230.1

Chromatin organisation > DNA methylation > RNA-directed DNA methylation (RdDM) pathway > regulatory protein (IDN/IDP) (7):
Oeu011114.2, Oeu010085.1, Oeu064112.1, Oeu021605.1, Oeu009789.1, Oeu018701.1, Oeu053900.1

Chromatin organisation > DNA methylation > RNA-directed DNA methylation (RdDM) pathway > RNA polymerase-IV/V auxiliary factor (RDM4) (1):
- Oeu032478.1

Chromatin organisation > DNA methylation > RNA-directed DNA methylation (RdDM) pathway > RNA polymerase-IV-positioning factor (SHH) (4):
Oeu011282.1, Oeu015264.2, Oeu026793.1, Oeu061323.1

Chromatin organisation > DNA methylation > RNA-directed DNA methylation (RdDM) pathway > endoribonuclease (DCL3) (1):
Oeu030209.1

Chromatin organisation > DNA methylation > RNA-directed DNA methylation (RdDM) pathway > ssRNA polymerase (RDR2) (1):
- Oeu016355.1
